One subsystem of AGORA2 Enterobacter hormaechei ATCC 49162, a genome-scale metabolic model of Enterobacter hormaechei ATCC 49162, version 2.01: 4 reactions and 4 genes.

reaction | equation | compartment | EC | gene rule | PMID
(3S)-3-Hydroxyacyl-CoA:NAD+ oxidoreductase | (Hydroxymethylphenyl)succinyl-CoA + Nicotinamide adenine dinucleotide <-> Benzoylsuccinyl-CoA + proton + Nicotinamide adenine dinucleotide - reduced | cytosol | - | BH712_RS16950 or BH712_RS15710 | -
3-Methylbenzaldehyde: NADP+ Oxidoreductase | 3-Methylbenzaldehyde + Water + Nicotinamide adenine dinucleotide phosphate <-> 2 proton + m-toluate + Nicotinamide adenine dinucleotide phosphate - reduced | cytosol | - | epd [WP_006811899.1] | -
benzaldehyde:NADP+ oxidoreductase | Benzaldehyde + Water + Nicotinamide adenine dinucleotide phosphate <-> benzoate + 2 proton + Nicotinamide adenine dinucleotide phosphate - reduced | cytosol | - | epd [WP_006811899.1] | -
4-Carboxymethyl-4-methylbut-2-en-1,4-olide methylmutase | 4-Methylmuconolactone <-> 3-Methylmuconolactone | cytosol | - | purE [WP_006809824.1] | -

Genes: BH712_RS16950, BH712_RS15710, epd, purE

Subsystem: Toluene degradation